Riboflavin biosynthesis in Aequoribacter fuscus

Class: Cofactor biosynthesis. Proteins placed by automatic annotation (unreviewed entries).

Sub-pathway: 2-hydroxy-3-oxobutyl phosphate from D-ribulose 5-phosphate
Step 1 of 1: 3,4-dihydroxy-2-butanone-4-phosphate synthase (EC 4.1.99.12). Genes: ribB (IMCC3088_2015, F3KYR2), IMCC3088_331 (F3L5Q1)
  D-ribulose 5-phosphate = (2S)-2-hydroxy-3-oxobutyl phosphate + formate + H(+) [RHEA:18457]

Sub-pathway: 5-amino-6-(D-ribitylamino)uracil from GTP
Step 1 of 4: GTP cyclohydrolase II (EC 3.5.4.25). Genes: ribA (IMCC3088_57, F3L5C6)
  GTP + 4 H2O = 2,5-diamino-6-hydroxy-4-(5-phosphoribosylamino)-pyrimidine + formate + 2 phosphate + 3 H(+) [RHEA:23704]
Step 2 of 4: diaminohydroxyphosphoribosylaminopyrimidine deaminase (EC 3.5.4.26); 5-amino-6-(5-phosphoribosylamino)uracil reductase (EC 1.1.1.193). Genes: IMCC3088_333 (F3L5Q3)
  2,5-diamino-6-hydroxy-4-(5-phosphoribosylamino)-pyrimidine + H2O + H(+) = 5-amino-6-(5-phospho-D-ribosylamino)uracil + NH4(+) [RHEA:21868]
  5-amino-6-(5-phospho-D-ribitylamino)uracil + NADP(+) = 5-amino-6-(5-phospho-D-ribosylamino)uracil + NADPH + H(+) [RHEA:17845]

Sub-pathway: riboflavin from 2-hydroxy-3-oxobutyl phosphate and 5-amino-6-(D-ribitylamino)uracil
Step 1 of 2: 6,7-dimethyl-8-ribityllumazine synthase (EC 2.5.1.78). Genes: ribH (IMCC3088_330, F3L5Q0)
  (2S)-2-hydroxy-3-oxobutyl phosphate + 5-amino-6-(D-ribitylamino)uracil = 6,7-dimethyl-8-(1-D-ribityl)lumazine + phosphate + 2 H2O + H(+) [RHEA:26152]
